One subsystem of AGORA2 Emergencia timonensis DSM 101844, a genome-scale metabolic model of Emergencia timonensis DSM 101844, version 2.01: 4 reactions and 4 genes.

1. Adenine Phosphoribosyltransferase, EC 2.4.2.7, 2.4.2.8
   Adenine + 5-Phospho-alpha-D-ribose 1-diphosphate -> AMP + Diphosphate  (cytosol)
   Genes: BN6539_RS08060 or BN6539_RS02220

2. Guanine Phosphoribosyltransferase, EC 2.4.2.22, 2.4.2.7, 2.4.2.8
   Guanine + 5-Phospho-alpha-D-ribose 1-diphosphate -> GMP + Diphosphate  (cytosol)
   Genes: hpt [BN6539_RS16285]

3. Hypoxanthine Phosphoribosyltransferase (Hypoxanthine), EC 2.4.2.8
   Hypoxanthine + 5-Phospho-alpha-D-ribose 1-diphosphate -> IMP + Diphosphate  (cytosol)
   Genes: hpt [BN6539_RS16285]

4. uracil phosphoribosyltransferase, EC 2.4.2.9
   5-Phospho-alpha-D-ribose 1-diphosphate + uracil -> Diphosphate + UMP  (cytosol)
   Genes: upp [BN6539_RS05145]

Subsystem: Nucleotide salvage pathway